L-threonine degradation via oxydo-reductase pathway in Flavobacterium hercynium

Class: Amino-acid degradation. Proteins placed by automatic annotation (unreviewed entries).

Sub-pathway: glycine from L-threonine
Step 2 of 2: glycine C-acetyltransferase (EC 2.3.1.29). Genes: kbl (B0A66_17360, A0A226GXJ5)
  glycine + acetyl-CoA = (2S)-2-amino-3-oxobutanoate + CoA [RHEA:20736]
